Synthesis of DNA

Organism: Corchorus capsularis
Source: Plant Reactome R-CCP-9675868; GO: DNA replication (GO:0006260)

Inferred computationally, by protein orthology, from the curated rice pathway; names of forms and residue numbers follow that pathway's proteins.

Part of: S phase
Contains the pathways:
- DNA replication Initiation (followed by: DNA strand Elongation)
- DNA strand Elongation (followed by: Maturation)
- Maturation

Participating genes (sub-pathways included) (27): CCACVL1_01869, CCACVL1_04499, CCACVL1_09403, CCACVL1_09829, CCACVL1_11718, CCACVL1_12001, CCACVL1_12856, CCACVL1_12860, CCACVL1_13672, CCACVL1_16037, CCACVL1_19768, CCACVL1_20260, CCACVL1_20977, CCACVL1_21067, CCACVL1_22529, CCACVL1_23205, CCACVL1_23571, CCACVL1_24068, CCACVL1_24173, CCACVL1_25177, CCACVL1_25961, CCACVL1_26393, CCACVL1_27911, CCACVL1_28603, CCACVL1_28958, CCACVL1_30460, CCACVL1_30622